# Chronic myeloid leukemia - Macaca thibetana thibetana (Pere David's macaque)
KEGG pathway mthb05220
Organism: Macaca thibetana thibetana (Pere David's macaque) (Eukaryotes > Animals > Mammals > Primates)
Derived from the reference map by orthology, which does not show that the pathway is active here.
Class: Human Diseases > Cancer: specific types

Interactions and regulation (reference wiring, genes placed by orthology)
- ABL1/BCR activates GRB2 and STAT5B/126938428 [STAT5A].
- ABL1/BCR activates the complex of CRKL/CRK + CBL and SHC1 group (SHC1, SHC2, SHC3, SHC4) by phosphorylation.
- ABL1/BCR acts indirectly on MYC.
- The complex of CRKL/CRK + CBL activates PIK3CA group (PIK3CA, PIK3CB, PIK3CD, PIK3R2, PIK3R1, PIK3R3).
- PIK3CA group is linked to AKT2/AKT3/AKT1 via Phosphatidylinositol-3,4,5-trisphosphate.
- AKT2/AKT3/AKT1 activates CHUK/IKBKB/IKBKG and MDM2 by phosphorylation.
- AKT2/AKT3/AKT1 inhibits BAD and CDKN1B by phosphorylation.
- BAD inhibits BCL2L1.
- CHUK/IKBKB/IKBKG phosphorylates NFKBIA.
- MDM2 inhibits TP53.
- GRB2 activates GAB2 and SOS1/SOS2.
- GAB2 activates PIK3CA group and PTPN11.
- SOS1/SOS2 activates HRAS/KRAS/NRAS.
- HRAS/KRAS/NRAS activates BRAF/RAF1/ARAF.
- BRAF/RAF1/ARAF activates MAP2K1/MAP2K2 by phosphorylation.
- MAP2K1/MAP2K2 activates MAPK1/MAPK3 by phosphorylation.
- STAT5B/126938428 [STAT5A] induces expression of BCL2L1.
- NFKB1/RELA dissociates from NFKBIA.
- 126937619 [CDKN2A] has lost its interaction with MDM2.
- TP53 induces expression of CDKN1A.
- CDKN1A inhibits the complex of CDK4/CDK6 + CCND1.
- The complex of CDK4/CDK6 + CCND1 phosphorylates RB1.
- 126937619 [CDKN2A] has lost its interaction with the complex of CDK4/CDK6 + CCND1.
- TP53 has lost its interaction with CDKN1A, GADD45G/GADD45A/GADD45B, BAX, BAK1, DDB2 and POLK.
- E2F1/E2F2/E2F3 dissociates from RB1.
- TGFB1/TGFB2/TGFB3 activates the complex of TGFBR2 + TGFBR1.
- The complex of TGFBR2 + TGFBR1 activates SMAD3 by phosphorylation.
- SMAD4 binds SMAD3.
- MECOM activates the complex of HDAC2/HDAC1 + CTBP1/CTBP2/126964086 [CTBP].
- MECOM/RUNX1 activates the complex of HDAC2/HDAC1 + CTBP1/CTBP2/126964086 [CTBP].

Genes
- PIK3CA (126947557): phosphatidylinositol 4,5-bisphosphate 3-kinase catalytic subunit alpha isoform [K00922; EC 2.7.1.153]
- PIK3CB (126948170): phosphatidylinositol 4,5-bisphosphate 3-kinase catalytic subunit beta isoform [K00922; EC 2.7.1.153]
- PIK3CD (126952893): phosphatidylinositol 4,5-bisphosphate 3-kinase catalytic subunit delta isoform isoform X1 [K00922; EC 2.7.1.153]
- CDK4 (126930400): cyclin-dependent kinase 4 [K02089; EC 2.7.11.22]
- CDK6 (126951304): cyclin-dependent kinase 6 [K02091; EC 2.7.11.22]
- BAD (126935617): Bcl-2-antagonist of cell death [K02158]
- BAX (126943600): apoptosis regulator BAX isoform X1 [K02159]
- NFKB1 (126955390): nuclear factor NF-kappa-B p105 subunit [K02580]
- PIK3R2 (126942202): phosphatidylinositol 3-kinase regulatory subunit beta isoform X1 [K02649]
- PIK3R1 (126956531): phosphatidylinositol 3-kinase regulatory subunit alpha isoform X1 [K02649]
- PIK3R3 (126961422): phosphatidylinositol 3-kinase regulatory subunit gamma isoform X1 [K02649]
- HRAS (126935869): GTPase HRas isoform X1 [K02833]
- SOS1 (126933534): son of sevenless [K03099]
- SOS2 (126958499): son of sevenless [K03099]
- POLK (126957066): DNA polymerase kappa [K03511; EC 2.7.7.7]
- GRB2 (126939255): growth factor receptor-bound protein 2 [K04364]
- BRAF (126949633): B-Raf proto-oncogene serine/threonine-protein kinase [K04365; EC 2.7.11.1]
- RAF1 (126949054): RAF proto-oncogene serine/threonine-protein kinase [K04366; EC 2.7.11.1]
- MAP2K1 (126957976): mitogen-activated protein kinase kinase 1 [K04368; EC 2.7.12.2]
- MAP2K2 (126942673): mitogen-activated protein kinase kinase 2 [K04369; EC 2.7.12.2]
- MAPK1 (126929669): mitogen-activated protein kinase 1 [K04371; EC 2.7.11.24]
- MAPK3 (126944456): mitogen-activated protein kinase 3 isoform X1 [K04371; EC 2.7.11.24]
- MYC (126960612): Myc proto-oncogene protein [K04377]
- TGFBR2 (126946646): TGF-beta receptor type-2 [K04388; EC 2.7.11.30]
- GADD45G (126937334): growth arrest and DNA damage-inducible protein GADD45 gamma [K04402]
- GADD45A (126939469): growth arrest and DNA damage-inducible protein GADD45 alpha [K04402]
- GADD45B (126942832): growth arrest and DNA damage-inducible protein GADD45 beta [K04402]
- CRKL (126929691): C-crk adapter molecule crk [K04438]
- CRK (126938875): C-crk adapter molecule crk [K04438]
- TP53 (126939707): cellular tumor antigen p53 isoform X1 [K04451]
- AKT2 (126942032): RAC serine/threonine-protein kinase [K04456; EC 2.7.11.1]
- AKT3 (126943096): RAC serine/threonine-protein kinase [K04456; EC 2.7.11.1]
- AKT1 (126959416): RAC serine/threonine-protein kinase [K04456; EC 2.7.11.1]
- MECOM (126948321): histone-lysine N-methyltransferase MECOM isoform X1 [K04462; EC 2.1.1.367]
- CHUK (126963067): inhibitor of nuclear factor kappa-B kinase subunit alpha [K04467; EC 2.7.11.10]
- CTBP1 (126954828): C-terminal-binding protein 1 isoform X1 [K04496; EC 1.1.1.428]
- CTBP2 (126962565): C-terminal-binding protein 2 isoform X1 [K04496; EC 1.1.1.428]
- 126964086: LOW QUALITY PROTEIN: C-terminal-binding protein 2-like [K04496; EC 1.1.1.428]
- SMAD4 (126941313): mothers against decapentaplegic homolog 4 [K04501]
- CCND1 (126935963): G1/S-specific cyclin-D1 [K04503]
- BCL2L1 (126964283): bcl-2-like protein 1 isoform X1 [K04570]
- TGFBR1 (126938052): TGF-beta receptor type-1 [K04674; EC 2.7.11.30]
- CBL (126936575): E3 ubiquitin-protein ligase CBL isoform X1 [K04707; EC 2.3.2.27]
- NFKBIA (126959170): NF-kappa-B inhibitor alpha [K04734]
- RELA (126935358): transcription factor p65 [K04735]
- HDAC2 (126952258): histone deacetylase 2 [K06067; EC 3.5.1.98]
- HDAC1 (126957492): histone deacetylase 1 [K06067; EC 3.5.1.98]
- SHC1 (126933571): SHC-transforming protein 1 [K06279]
- RB1 (126940411): retinoblastoma-associated protein isoform X1 [K06618]
- ABL1 (126936893): abelson tyrosine-protein kinase 1 [K06619; EC 2.7.10.2]
- E2F3 (126953853): transcription factor E2F3 isoform X1 [K06620]
- 126937619: cyclin-dependent kinase inhibitor 2A [K06621]
- CDKN1B (126930782): cyclin-dependent kinase inhibitor 1B [K06624]
- CDKN1A (126952813): cyclin-dependent kinase inhibitor 1A [K06625]
- MDM2 (126931704): E3 ubiquitin-protein ligase Mdm2 isoform X1 [K06643; EC 2.3.2.27]
- IKBKB (126960750): inhibitor of nuclear factor kappa-B kinase subunit beta [K07209; EC 2.7.11.10]
- IKBKG (126945470): inhibitor of nuclear factor kappa-B kinase subunit gamma [K07210]
- PTPN11 (126931454): tyrosine-protein phosphatase non-receptor type 11 [K07293; EC 3.1.3.48]
- KRAS (126931572): GTPase KRas [K07827]
- NRAS (126930824): GTPase NRas [K07828]
- GAB2 (126935686): GRB2-associated-binding protein 2 [K08091]
- RUNX1 (126950720): runt-related transcription factor 1 [K08367]
- ARAF (126945567): A-Raf proto-oncogene serine/threonine-protein kinase [K08845; EC 2.7.11.1]
- BCR (126929594): breakpoint cluster region protein [K08878; EC 2.7.11.1]
- E2F2 (126955302): transcription factor E2F2 [K09389]
- DDB2 (126936385): DNA damage-binding protein 2 [K10140]
- 126938428: signal transducer and activator of transcription 5A [K11223]
- STAT5B (126938430): signal transducer and activator of transcription 5B [K11224]
- TGFB1 (126941768): transforming growth factor beta-1 proprotein isoform X1 [K13375]
- TGFB2 (126948495): transforming growth factor beta-2 proprotein isoform X1 [K13376]
- TGFB3 (126959539): transforming growth factor beta-3 proprotein [K13377]
- BAK1 (126952802): bcl-2 homologous antagonist/killer [K14021]
- SHC2 (126942949): SHC-transforming protein 2 [K17447]
- SHC3 (126937656): SHC-transforming protein 3 [K17448]
- SHC4 (126958692): SHC-transforming protein 4 [K17449]
- E2F1 (126964352): transcription factor E2F1 [K17454]
- SMAD3 (126957972): mothers against decapentaplegic homolog 3 [K23605]
